A KEGG organism pathway
Organism: Tupaia chinensis (Chinese tree shrew) (Eukaryotes > Animals > Mammals > Scandentia)
The steps and any description are KEGG's general ones. This genome's genes are matched to them by orthology.

## Reactions
Phosphatidylcholine <=> Arachidonate. Phosphatidylcholine + H2O <=> 1-Acyl-sn-glycero-3-phosphocholine + Arachidonate (R01317, EC 3.1.1.4). Catalysed by secretory phospholipase A2: PLA2G3 (102475773), PLA2G10 (102476007), PLA2G12A (102480654), PLA2G12B (102488847), PLA2G2F (102496651), PLA2G5 (102497076), PLA2G2C (102499549), PLA2G2D (102501355), PLA2G1B (102501534), PLA2G2A (102501775), PLA2G2E (102502195); phospholipase B1, membrane-associated: PLB1 (102501362); cytosolic phospholipase A2: PLA2G4E (102470223), PLA2G4F (102470647), PLA2G4D (102471767), JMJD7 (102472618), PLA2G4C (102473333), PLA2G4A (102477396); calcium-independent phospholipase A2: PLA2G6 (102488703); HRAS-like suppressor 3: PLA2G16 (102485578).
Arachidonate => Prostaglandin G2. Arachidonate + 2 Oxygen <=> Prostaglandin G2 (R01590, EC 1.14.99.1). Catalysed by prostaglandin-endoperoxide synthase 1: PTGS1 (102497535); prostaglandin-endoperoxide synthase 2: PTGS2 (102478264).
Prostaglandin G2 => Prostaglandin H2. Prostaglandin H2 + Acceptor + H2O <=> Prostaglandin G2 + Reduced acceptor (R00073, EC 1.14.99.1). Catalysed by prostaglandin-endoperoxide synthase 1: PTGS1; prostaglandin-endoperoxide synthase 2: PTGS2.
Prostaglandin F2alpha => 15-Keto-prostaglandin F2alpha. Prostaglandin F2alpha + NAD+ <=> 15-Keto-prostaglandin F2alpha + NADH + H+ (R02683, EC 1.1.1.141). Catalysed by 15-hydroxyprostaglandin dehydrogenase (NAD): HPGD (102495551).
Prostaglandin H2 <=> Prostaglandin E2 (R02265, EC 5.3.99.3). Catalysed by microsomal prostaglandin-E synthase 2: PTGES2 (102481278); microsomal prostaglandin-E synthase 1: PTGES (102472868); cytosolic prostaglandin-E synthase: PTGES3 (102494210).
Prostaglandin E2 => (5Z,13E)-11alpha-Hydroxy-9,15-dioxoprost-5,13-dienoate. Prostaglandin E2 + NAD+ <=> (5Z,13E)-11alpha-Hydroxy-9,15-dioxoprost-5,13-dienoate + NADH + H+ (R02580, EC 1.1.1.141). Catalysed by 15-hydroxyprostaglandin dehydrogenase (NAD): HPGD.
(5Z,13E)-11alpha-Hydroxy-9,15-dioxoprost-5,13-dienoate => (5Z)-11alpha-Hydroxy-9,15-dioxoprostanoate. (5Z)-11alpha-Hydroxy-9,15-dioxoprostanoate + NAD+ <=> (5Z,13E)-11alpha-Hydroxy-9,15-dioxoprost-5,13-dienoate + NADH + H+ (R04556, EC 1.3.1.48). Catalysed by prostaglandin reductase 3: PTGR3 (102488406); prostaglandin reductase 1: PTGR1 (102470772); prostaglandin reductase 2: PTGR2 (102469761).
(5Z,13E)-11alpha-Hydroxy-9,15-dioxoprost-5,13-dienoate => (5Z)-11alpha-Hydroxy-9,15-dioxoprostanoate. (5Z)-11alpha-Hydroxy-9,15-dioxoprostanoate + NADP+ <=> (5Z,13E)-11alpha-Hydroxy-9,15-dioxoprost-5,13-dienoate + NADPH + H+ (R04557, EC 1.3.1.48). Catalysed by prostaglandin reductase 3: PTGR3; prostaglandin reductase 1: PTGR1; prostaglandin reductase 2: PTGR2.
Prostaglandin E2 => Prostaglandin F2alpha. Prostaglandin F2alpha + NADP+ <=> Prostaglandin E2 + NADPH + H+ (R02581, EC 1.1.1.184, 1.1.1.189). Catalysed by carbonyl reductase 1: CBR1 (102493488); carbonyl reductase 2: 102480695, 102493905; carbonyl reductase 3: CBR3 (102493906).
Prostaglandin H2 <=> Prostaglandin D2 (R02266, EC 5.3.99.2). Catalysed by prostaglandin-H2 D-isomerase: PTGDS (102482208); prostaglandin-H2 D-isomerase / glutathione transferase: HPGDS (102485301).
Prostaglandin D2 => 11-epi-Prostaglandin F2alpha. 11-epi-Prostaglandin F2alpha + NADP+ <=> Prostaglandin D2 + H+ + NADPH (R02799, EC 1.1.1.188). Catalysed by aldo-keto reductase family 1 member C3: 102478063, 102478495, 102491222, 102491650.
Prostaglandin H2 <=> Prostaglandin I2 (R02267, EC 5.3.99.4). Catalysed by prostacyclin synthase: PTGIS (102496170).
Prostaglandin H2 <=> Thromboxane A2 (R02268, EC 5.3.99.5). Catalysed by thromboxane-A synthase: TBXAS1 (102482189).
Prostaglandin H2 => Prostaglandin F2alpha. Thioredoxin + Prostaglandin H2 <=> Thioredoxin disulfide + Prostaglandin F2alpha (R09506, EC 1.11.1.20). Catalysed by prostamide/prostaglandin F2alpha synthase: PRXL2B (102487629).
Arachidonate => 15(S)-HPETE. Arachidonate + Oxygen <=> 15(S)-HPETE (R01593, EC 1.13.11.33). Catalysed by arachidonate 15-lipoxygenase: ALOX15 (102478167), 102488255; arachidonate 15-lipoxygenase (second type) / 8-lipoxygenase (S-type): 102494778, ALOX15B (102495182).
15(S)-HPETE => (15S)-15-Hydroxy-5,8,11-cis-13-trans-eicosatetraenoate. 2 Glutathione + 15(S)-HPETE <=> Glutathione disulfide + (15S)-15-Hydroxy-5,8,11-cis-13-trans-eicosatetraenoate + H2O (R07035, EC 1.11.1.12). Catalysed by phospholipid-hydroperoxide glutathione peroxidase: GPX4 (102483947).
15(S)-HPETE <=> 15H-11,12-EETA (R07042, EC 1.14.14.1). Catalysed by cytochrome P450 family 2 subfamily C: 102467726, 102501371, 102503066; cytochrome P450 family 2 subfamily J: 102490783, 102491196, 102491623, 102492033, 102492447.
15H-11,12-EETA => 11,12,15-THETA. 15H-11,12-EETA + H2O <=> 11,12,15-THETA (R07044, EC 1.14.14.1). Catalysed by cytochrome P450 family 2 subfamily J: 102490783, 102491196, 102491623, 102492033, 102492447.
15(S)-HPETE <=> 11H-14,15-EETA (R07043, EC 1.14.14.1). Catalysed by cytochrome P450 family 2 subfamily C: 102467726, 102501371, 102503066; cytochrome P450 family 2 subfamily J: 102490783, 102491196, 102491623, 102492033, 102492447.
11H-14,15-EETA => 11,14,15-THETA. 11H-14,15-EETA + H2O <=> 11,14,15-THETA (R07045, EC 1.14.14.1). Catalysed by cytochrome P450 family 2 subfamily J: 102490783, 102491196, 102491623, 102492033, 102492447.
Arachidonate => 5(S)-HPETE. Arachidonate + Oxygen <=> 5(S)-HPETE (R01595, EC 1.13.11.34). Catalysed by arachidonate 5-lipoxygenase: ALOX5 (102480526).
5(S)-HPETE => Leukotriene A4. 5(S)-HPETE <=> Leukotriene A4 + H2O (R03058, EC 1.13.11.34). Catalysed by arachidonate 5-lipoxygenase: ALOX5.
Leukotriene A4 => Leukotriene B4. Leukotriene A4 + H2O <=> Leukotriene B4 (R03057, EC 3.3.2.6). Catalysed by leukotriene-A4 hydrolase: LTA4H (102469332).
Leukotriene B4 => 12-Keto-leukotriene B4. Leukotriene B4 + NAD+ <=> 12-Keto-leukotriene B4 + H+ + NADH (R03863, EC 1.3.1.48). Catalysed by prostaglandin reductase 3: PTGR3; prostaglandin reductase 1: PTGR1; prostaglandin reductase 2: PTGR2.
Leukotriene B4 => 12-Keto-leukotriene B4. Leukotriene B4 + NADP+ <=> 12-Keto-leukotriene B4 + H+ + NADPH (R03864, EC 1.3.1.48). Catalysed by prostaglandin reductase 3: PTGR3; prostaglandin reductase 1: PTGR1; prostaglandin reductase 2: PTGR2.
Leukotriene B4 => 20-OH-Leukotriene B4. Leukotriene B4 + [Reduced NADPH---hemoprotein reductase] + Oxygen <=> 20-OH-Leukotriene B4 + [Oxidized NADPH---hemoprotein reductase] + H2O (R03866, EC 1.14.14.94). Catalysed by phylloquinone omega-hydroxylase / docosahexaenoic acid omega-hydroxylase / leukotriene-B4 20-monooxygenase: 102483333.
Leukotriene C4 => Leukotriene D4. Leukotriene C4 + H2O <=> Leukotriene D4 + L-Glutamate (R09875, EC 3.4.19.14). Catalysed by gamma-glutamyltranspeptidase / glutathione hydrolase / leukotriene-C4 hydrolase: GGT5 (102484803), GGT1 (102485218).
5(S)-HPETE => 5(S)-HETE. 2 Glutathione + 5(S)-HPETE <=> Glutathione disulfide + 5(S)-HETE + H2O (R07034, EC 1.11.1.12). Catalysed by phospholipid-hydroperoxide glutathione peroxidase: GPX4.
Arachidonate => 12(S)-HPETE. Arachidonate + Oxygen <=> 12(S)-HPETE (R01596, EC 1.13.11.31). Catalysed by arachidonate 12-lipoxygenase: ALOX12 (102493396), 102494779, 102495183.
12(S)-HPETE <=> Hepoxilin A3 (R07039, EC 5.4.4.7). Catalysed by hydroperoxy icosatetraenoate dehydratase/isomerase: ALOXE3 (102493953).
12(S)-HPETE <=> Hepoxilin B3 (R07040, EC 5.4.4.7). Catalysed by hydroperoxy icosatetraenoate dehydratase/isomerase: ALOXE3.
12(S)-HPETE => 12(S)-HETE. 2 Glutathione + 12(S)-HPETE <=> Glutathione disulfide + 12(S)-HETE + H2O (R13043, EC 1.11.1.12). Catalysed by phospholipid-hydroperoxide glutathione peroxidase: GPX4.
12(S)-HPETE => 12-OxoETE. 12(S)-HPETE <=> 12-OxoETE + H2O (R13045, EC 4.2.1.152). Catalysed by hydroperoxy icosatetraenoate dehydratase/isomerase: ALOXE3.
Arachidonate => 12(R)-HPETE. Arachidonate + Oxygen <=> 12(R)-HPETE (R07038, EC 1.13.11.-). Catalysed by arachidonate 12-lipoxygenase (R-type): ALOX12B (102494376).
12(R)-HPETE => 12-OxoETE. 12(R)-HPETE <=> 12-OxoETE + H2O (R13044, EC 4.2.1.152). Catalysed by hydroperoxy icosatetraenoate dehydratase/isomerase: ALOXE3.
Arachidonate => 20-HETE. Arachidonate + [Reduced NADPH---hemoprotein reductase] + Oxygen <=> 20-HETE + [Oxidized NADPH---hemoprotein reductase] + H2O (R07041, EC 1.14.14.80). Catalysed by long-chain fatty acid omega-monooxygenase: CYP2U1 (102488353); long-chain fatty acid omega-monooxygenase: 102473669, 102474347, 102476589, 102477006, 102497099; phylloquinone omega-hydroxylase / docosahexaenoic acid omega-hydroxylase / leukotriene-B4 20-monooxygenase: 102483333.
Arachidonate => 19(S)-HETE. Arachidonate + [Reduced NADPH---hemoprotein reductase] + Oxygen <=> 19(S)-HETE + [Oxidized NADPH---hemoprotein reductase] + H2O (R07046, EC 1.14.14.1, 1.14.14.80, 1.14.14.-). Catalysed by cytochrome P450 family 2 subfamily E1: CYP2E1 (102496668); cytochrome P450 family 2 subfamily J: 102490783, 102491196, 102491623, 102492033, 102492447; long-chain fatty acid omega-monooxygenase: CYP2U1; long-chain fatty acid omega-monooxygenase: 102473669, 102474347, 102476589, 102477006, 102497099.
Arachidonate => 14,15-EET. Arachidonate + Oxygen + NADPH + H+ <=> 14,15-EET + NADP+ + H2O (R07048, EC 1.14.14.1). Catalysed by cytochrome P450 family 2 subfamily B: 102479421, 102494535; cytochrome P450 family 2 subfamily C: 102467726, 102501371, 102503066; cytochrome P450 family 2 subfamily J: 102490783, 102491196, 102491623, 102492033, 102492447.
14,15-EET => 14,15-DHET. 14,15-EET + H2O <=> 14,15-DHET (R07108, EC 3.3.2.10). Catalysed by soluble epoxide hydrolase / lipid-phosphate phosphatase: EPHX2 (102480725).
Arachidonate => 11,12-EET. Arachidonate + Oxygen + NADPH + H+ <=> 11,12-EET + NADP+ + H2O (R07050, EC 1.14.14.1). Catalysed by cytochrome P450 family 2 subfamily B: 102479421, 102494535; cytochrome P450 family 2 subfamily C: 102467726, 102501371, 102503066; cytochrome P450 family 2 subfamily J: 102490783, 102491196, 102491623, 102492033, 102492447; long-chain fatty acid omega-monooxygenase: 102473669, 102474347, 102476589, 102477006, 102497099.
11,12-EET => 11,12-DHET. 11,12-EET + H2O <=> 11,12-DHET (R07109, EC 3.3.2.10). Catalysed by soluble epoxide hydrolase / lipid-phosphate phosphatase: EPHX2.
Arachidonate => 8,9-EET. Arachidonate + Oxygen + NADPH + H+ <=> 8,9-EET + NADP+ + H2O (R07051, EC 1.14.14.1). Catalysed by cytochrome P450 family 2 subfamily B: 102479421, 102494535; cytochrome P450 family 2 subfamily C: 102467726, 102501371, 102503066; cytochrome P450 family 2 subfamily J: 102490783, 102491196, 102491623, 102492033, 102492447.
8,9-EET => 8,9-DHET. 8,9-EET + H2O <=> 8,9-DHET (R07110, EC 3.3.2.10). Catalysed by soluble epoxide hydrolase / lipid-phosphate phosphatase: EPHX2.
Arachidonate => 5,6-EET. Arachidonate + Oxygen + NADPH + H+ <=> 5,6-EET + NADP+ + H2O (R07052, EC 1.14.14.1). Catalysed by cytochrome P450 family 2 subfamily B: 102479421, 102494535; cytochrome P450 family 2 subfamily C: 102467726, 102501371, 102503066; cytochrome P450 family 2 subfamily J: 102490783, 102491196, 102491623, 102492033, 102492447.
5,6-EET => 5,6-DHET. 5,6-EET + H2O <=> 5,6-DHET (R07111, EC 3.3.2.10). Catalysed by soluble epoxide hydrolase / lipid-phosphate phosphatase: EPHX2.
Arachidonate => 8(S)-HPETE. Arachidonate + Oxygen <=> 8(S)-HPETE (R07053, EC 1.13.11.-). Catalysed by arachidonate 15-lipoxygenase (second type) / 8-lipoxygenase (S-type): 102494778, ALOX15B.
Arachidonate => 16(R)-HETE. Arachidonate + Oxygen + NADPH + H+ <=> 16(R)-HETE + NADP+ + H2O (R07054, EC 1.14.14.1). Catalysed by cytochrome P450 family 2 subfamily C: 102467726, 102501371, 102503066.

## Compounds on the reference map, across all species
Phosphatidylcholine; Arachidonate; Prostaglandin H2; Prostaglandin E2; Prostaglandin F2alpha; Prostaglandin D2; Leukotriene A4; Prostaglandin I2; Leukotriene B4; Leukotriene C4; Thromboxane A2; 20-Hydroxyleukotriene E4; 15-OxoETE; (5Z)-11alpha-Hydroxy-9,15-dioxoprostanoate; (5Z,13E)-11alpha-Hydroxy-9,15-dioxoprost-5,13-dienoate; (15S)-15-Hydroxy-5,8,11-cis-13-trans-eicosatetraenoate; (5Z,13E)-9alpha-Hydroxy-11,15-dioxoprosta-5,13-dienoate; 5(S)-HETE; 8(R)-HPETE; (5Z,13E)-6,9alpha-Epoxy-11alpha-hydroxy-15-oxoprosta-5,13-dienoate; 20-OH-Leukotriene B4; 5(S)-HPETE; 12-Keto-leukotriene B4; 20-COOH-Leukotriene B4; Leukotriene D4; Leukotriene E4; Prostaglandin A2; Prostaglandin B2; Prostaglandin C2; Prostaglandin G2; Prostaglandin J2; Delta-12-Prostaglandin J2; 11-epi-Prostaglandin F2alpha; 15-Keto-prostaglandin F2alpha; 6-Keto-prostaglandin F1alpha; 6-Keto-prostaglandin E1; Thromboxane B2; 11-Dehydro-thromboxane B2; 12(S)-HPETE; 15(S)-HPETE; Lipoxin A4; Lipoxin B4; Leukotriene F4; 9,11,15-Trihydroxy-prosta-5,13-dien-1-oic acid; 15-Deoxy-Delta12,14-PGJ2; 5-OxoETE; 20-HETE; 19(S)-HETE; 5,6-EET; 8,9-EET; 11,12-EET; 14,15-EET; 5,6-DHET; 8,9-DHET; 11,12-DHET; 14,15-DHET; 8(S)-HETE; 12(S)-HETE; 16(R)-HETE; 9(S)-HETE; 11(R)-HETE; 15H-11,12-EETA; 11,12,15-THETA; 2,3-Dinor-8-iso prostaglandin F2alpha; 2,3-Dinor-8-iso prostaglandin F1alpha; 12-OxoETE; Hepoxilin A3; Trioxilin A3; Hepoxilin B3; Trioxilin B3; 12(R)-HPETE; 11H-14,15-EETA; 11,14,15-THETA; 5,6-Epoxytetraene; 11(R)-HPETE; 9(S)-HPETE; 12(R)-HETE; 8(S)-HPETE; 8(R)-HETE

The pathway described above: Arachidonic acid metabolism - Tupaia chinensis (Chinese tree shrew)
KEGG pathway tup00590
Class: Metabolism > Lipid metabolism

## Related pathways
Linoleic acid metabolism
